A KEGG organism pathway
Organism: Thermodesulfovibrio yellowstonii (Prokaryotes > Bacteria > Nitrospirota > Thermodesulfovibrio)
Derived from the reference map by orthology, which does not show that the pathway is active here.

Reaction sequence 1
1) L-Aspartate => Iminoaspartate. L-Aspartate + Oxygen <=> Iminoaspartate + Hydrogen peroxide (R00481, EC 1.4.3.16). Catalysed by L-aspartate oxidase: nadB (THEYE_A0678).
2) Iminoaspartate => Quinolinate. Quinolinate + 2 H2O + Orthophosphate <=> Iminoaspartate + Glycerone phosphate (R04292, EC 2.5.1.72). Catalysed by quinolinate synthase: nadA (THEYE_A0564).
3) Quinolinate => Nicotinate D-ribonucleotide. Nicotinate D-ribonucleotide + Diphosphate + CO2 <=> Quinolinate + 5-Phospho-alpha-D-ribose 1-diphosphate (R03348, EC 2.4.2.19). Catalysed by nicotinate-nucleotide pyrophosphorylase (carboxylating): nadC (THEYE_A0886).
4) Nicotinate D-ribonucleotide <=> Deamino-NAD+. ATP + Nicotinate D-ribonucleotide <=> Diphosphate + Deamino-NAD+ (R03005, EC 2.7.7.18). Catalysed by nicotinate-nucleotide adenylyltransferase: nadD (THEYE_A0791).
5) Deamino-NAD+ => NAD+. ATP + Deamino-NAD+ + L-Glutamine + H2O <=> AMP + Diphosphate + NAD+ + L-Glutamate (R00257, EC 6.3.5.1). Catalysed by NAD+ synthase (glutamine-hydrolysing): THEYE_A0448.

Further reactions
  Nicotinate D-ribonucleotide => Nicotinate D-ribonucleoside. Nicotinate D-ribonucleotide + H2O <=> Nicotinate D-ribonucleoside + Orthophosphate (R03346, EC 3.1.3.5). Catalysed by 5'/3'-nucleotidase: surE (THEYE_A1499).
  Deamino-NAD+ => Nicotinate D-ribonucleotide. Deamino-NAD+ + H2O <=> AMP + Nicotinate D-ribonucleotide (R03004, EC 3.6.1.9). Catalysed by nucleoside triphosphate diphosphatase: THEYE_A2090.
  NAD+ => Nicotinamide D-ribonucleotide. NAD+ + H2O <=> AMP + Nicotinamide D-ribonucleotide (R00103, EC 3.6.1.9). Catalysed by nucleoside triphosphate diphosphatase: THEYE_A2090.
  Nicotinamide D-ribonucleotide <=> NAD+. ATP + Nicotinamide D-ribonucleotide <=> Diphosphate + NAD+ (R00137, EC 2.7.7.18). Catalysed by nicotinate-nucleotide adenylyltransferase: nadD.
  NAD+ => NADP+. ATP + NAD+ <=> ADP + NADP+ (R00104, EC 2.7.1.23). Catalysed by NAD+ kinase: THEYE_A0657.
  NAD+ => Nicotinamide. NAD+ + Histone N6-acetyl-L-lysine + H2O <=> Nicotinamide + Histone-L-lysine + O-Acetyl-ADP-ribose + H+ (R10633, EC 2.3.1.286). Catalysed by NAD-dependent protein deacetylase/lipoamidase: THEYE_A0686.
  NAD+ => Nicotinamide. NAD+ + Protein N6-acetyl-L-lysine + H2O <=> Nicotinamide + Protein lysine + O-Acetyl-ADP-ribose + H+ (R10634, EC 2.3.1.286). Catalysed by NAD-dependent protein deacetylase/lipoamidase: THEYE_A0686.
  Nicotinamide D-ribonucleotide => Nicotinate D-ribonucleotide. Nicotinamide D-ribonucleotide + H2O <=> Nicotinate D-ribonucleotide + Ammonia (R02322, EC 3.5.1.42). Catalysed by nicotinamide-nucleotide amidase: THEYE_A1997.
  Nicotinamide D-ribonucleotide => Nicotinamide-beta-riboside. Nicotinamide D-ribonucleotide + H2O <=> Nicotinamide-beta-riboside + Orthophosphate (R02323, EC 3.1.3.5). Catalysed by 5'/3'-nucleotidase: surE.

Name of this pathway: Nicotinate and nicotinamide metabolism - Thermodesulfovibrio yellowstonii
KEGG pathway tye00760
Class: Metabolism > Metabolism of cofactors and vitamins

Modules complete in this genome
  NAD biosynthesis, aspartate => quinolinate => NAD (M00115)
